Phytohormone action > auxin > perception and signal transduction > transcriptional co-repressor (TPL/TPR)
Acer truncatum, MapMan bin assignment (PLAZA 5.0)

Identifier: 11.2.2.3
Parent bin: Phytohormone action > auxin > perception and signal transduction

Genes assigned to this bin (7):
Atru.chr1.2850 Atru.chr12.1983 Atru.chr2.114 Atru.chr4.2924 Atru.chr4.2925 Atru.chr7.1113 Atru.chr7.2479
